Target: Atp10d
Organism: Mus musculus (translated from human by orthology)
Identifier: Q8BU62

Regulation collected from pathway and interaction resources:
- Ar (Androgen receptor) regulates transcription of Atp10d [HTRIdb; PMID 20610535]